Tetrahydrofolate interconversion in Candidatus Syntropharchaeum caldarium

Class: One-carbon metabolism. Proteins placed by automatic annotation (unreviewed entries).

Member: glycine hydroxymethyltransferase (EC 2.1.2.1). Genes: glyA (SCAL_000849, A0A1F2PA11)
  (6R)-5,10-methylene-5,6,7,8-tetrahydrofolate + glycine + H2O = (6S)-5,6,7,8-tetrahydrofolate + L-serine [RHEA:15481]
Other members. Genes: SCAL_001722 (A0A1F2P6X8), SCAL_000927 (A0A1F2PAF0)
